L-valine degradation in Lasallia pustulata

Class: Amino-acid degradation. Proteins placed by automatic annotation (unreviewed entries).

Member: 3-hydroxyisobutyrate dehydrogenase (EC 1.1.1.31). Genes: A0A1W5D8T2
  3-hydroxy-2-methylpropanoate + NAD(+) = 2-methyl-3-oxopropanoate + NADH + H(+) [RHEA:17681]
